AGORA2 Paeniclostridium sordellii UMC4401: Transport, extracellular (part 2 of 2)
Organism: Paeniclostridium sordellii UMC4401
150 reactions and 131 genes.
Reactions are grouped by the subsystem they have in other AGORA2 strains.

68. Glycyl-L-glutamate transport via ABC system
   ATP [cytoplasm] + Glycyl-L-glutamate [extracellular] + H2O [cytoplasm] -> ADP [cytoplasm] + Glycyl-L-glutamate [cytoplasm] + H+ [cytoplasm] + phosphate [cytoplasm]
   Genes: Paeniclostridium_sordellii_UMC4401__.RAST.CDS.3019 or Paeniclostridium_sordellii_UMC4401__.RAST.CDS.1277 or Paeniclostridium_sordellii_UMC4401__.RAST.CDS.3017 or Paeniclostridium_sordellii_UMC4401__.RAST.CDS.3018 or Paeniclostridium_sordellii_UMC4401__.RAST.CDS.1276 or Paeniclostridium_sordellii_UMC4401__.RAST.CDS.1896 or Paeniclostridium_sordellii_UMC4401__.RAST.CDS.481 or Paeniclostridium_sordellii_UMC4401__.RAST.CDS.3013 or Paeniclostridium_sordellii_UMC4401__.RAST.CDS.486 or Paeniclostridium_sordellii_UMC4401__.RAST.CDS.1169 or Paeniclostridium_sordellii_UMC4401__.RAST.CDS.1568 or Paeniclostridium_sordellii_UMC4401__.RAST.CDS.3014

69. Transport of Glycylleucine by the Apical Pept1 Amino Acid Transporters
   Glycylleucine [extracellular] + H+ [extracellular] -> Glycylleucine [cytoplasm] + H+ [cytoplasm]
   Genes: Paeniclostridium_sordellii_UMC4401__.RAST.CDS.1277 or Paeniclostridium_sordellii_UMC4401__.RAST.CDS.3019 or Paeniclostridium_sordellii_UMC4401__.RAST.CDS.3017 or Paeniclostridium_sordellii_UMC4401__.RAST.CDS.3018 or Paeniclostridium_sordellii_UMC4401__.RAST.CDS.1276 or Paeniclostridium_sordellii_UMC4401__.RAST.CDS.486 or Paeniclostridium_sordellii_UMC4401__.RAST.CDS.3013 or Paeniclostridium_sordellii_UMC4401__.RAST.CDS.1896 or Paeniclostridium_sordellii_UMC4401__.RAST.CDS.481 or Paeniclostridium_sordellii_UMC4401__.RAST.CDS.1568 or Paeniclostridium_sordellii_UMC4401__.RAST.CDS.1169 or Paeniclostridium_sordellii_UMC4401__.RAST.CDS.3014

70. Glycyl-L-methionine transport via ABC system
   ATP [cytoplasm] + Glycyl-L-methionine [extracellular] + H2O [cytoplasm] -> ADP [cytoplasm] + Glycyl-L-methionine [cytoplasm] + H+ [cytoplasm] + phosphate [cytoplasm]
   Genes: Paeniclostridium_sordellii_UMC4401__.RAST.CDS.3019 or Paeniclostridium_sordellii_UMC4401__.RAST.CDS.1277 or Paeniclostridium_sordellii_UMC4401__.RAST.CDS.3017 or Paeniclostridium_sordellii_UMC4401__.RAST.CDS.1276 or Paeniclostridium_sordellii_UMC4401__.RAST.CDS.3018 or Paeniclostridium_sordellii_UMC4401__.RAST.CDS.3014 or Paeniclostridium_sordellii_UMC4401__.RAST.CDS.1568 or Paeniclostridium_sordellii_UMC4401__.RAST.CDS.1169 or Paeniclostridium_sordellii_UMC4401__.RAST.CDS.486 or Paeniclostridium_sordellii_UMC4401__.RAST.CDS.3013 or Paeniclostridium_sordellii_UMC4401__.RAST.CDS.481 or Paeniclostridium_sordellii_UMC4401__.RAST.CDS.1896

71. Glycyl-L-phenylalanine transport via ABC system
   ATP [cytoplasm] + Glycylphenylalanine [extracellular] + H2O [cytoplasm] -> ADP [cytoplasm] + Glycylphenylalanine [cytoplasm] + H+ [cytoplasm] + phosphate [cytoplasm]
   Genes: Paeniclostridium_sordellii_UMC4401__.RAST.CDS.3019 or Paeniclostridium_sordellii_UMC4401__.RAST.CDS.1277 or Paeniclostridium_sordellii_UMC4401__.RAST.CDS.3017 or Paeniclostridium_sordellii_UMC4401__.RAST.CDS.3018 or Paeniclostridium_sordellii_UMC4401__.RAST.CDS.1276 or Paeniclostridium_sordellii_UMC4401__.RAST.CDS.486 or Paeniclostridium_sordellii_UMC4401__.RAST.CDS.3013 or Paeniclostridium_sordellii_UMC4401__.RAST.CDS.481 or Paeniclostridium_sordellii_UMC4401__.RAST.CDS.1896 or Paeniclostridium_sordellii_UMC4401__.RAST.CDS.1169 or Paeniclostridium_sordellii_UMC4401__.RAST.CDS.1568 or Paeniclostridium_sordellii_UMC4401__.RAST.CDS.3014

72. Glycyl-L-proline transport via ABC system
   ATP [cytoplasm] + Glycylproline [extracellular] + H2O [cytoplasm] -> ADP [cytoplasm] + Glycylproline [cytoplasm] + H+ [cytoplasm] + phosphate [cytoplasm]
   Genes: Paeniclostridium_sordellii_UMC4401__.RAST.CDS.1277 or Paeniclostridium_sordellii_UMC4401__.RAST.CDS.3019 or Paeniclostridium_sordellii_UMC4401__.RAST.CDS.3017 or Paeniclostridium_sordellii_UMC4401__.RAST.CDS.1276 or Paeniclostridium_sordellii_UMC4401__.RAST.CDS.3018 or Paeniclostridium_sordellii_UMC4401__.RAST.CDS.3014 or Paeniclostridium_sordellii_UMC4401__.RAST.CDS.1169 or Paeniclostridium_sordellii_UMC4401__.RAST.CDS.1568 or Paeniclostridium_sordellii_UMC4401__.RAST.CDS.3013 or Paeniclostridium_sordellii_UMC4401__.RAST.CDS.486 or Paeniclostridium_sordellii_UMC4401__.RAST.CDS.481 or Paeniclostridium_sordellii_UMC4401__.RAST.CDS.1896

73. Glycyl-L-tyrosine transport via ABC system
   ATP [cytoplasm] + Glycyl-L-tyrosine [extracellular] + H2O [cytoplasm] -> ADP [cytoplasm] + Glycyl-L-tyrosine [cytoplasm] + H+ [cytoplasm] + phosphate [cytoplasm]
   Genes: Paeniclostridium_sordellii_UMC4401__.RAST.CDS.3019 or Paeniclostridium_sordellii_UMC4401__.RAST.CDS.1277 or Paeniclostridium_sordellii_UMC4401__.RAST.CDS.3017 or Paeniclostridium_sordellii_UMC4401__.RAST.CDS.1276 or Paeniclostridium_sordellii_UMC4401__.RAST.CDS.3018 or Paeniclostridium_sordellii_UMC4401__.RAST.CDS.3014 or Paeniclostridium_sordellii_UMC4401__.RAST.CDS.1568 or Paeniclostridium_sordellii_UMC4401__.RAST.CDS.1169 or Paeniclostridium_sordellii_UMC4401__.RAST.CDS.486 or Paeniclostridium_sordellii_UMC4401__.RAST.CDS.3013 or Paeniclostridium_sordellii_UMC4401__.RAST.CDS.481 or Paeniclostridium_sordellii_UMC4401__.RAST.CDS.1896

74. glycine transport in via proton symport
   Glycine [extracellular] + H+ [extracellular] -> Glycine [cytoplasm] + H+ [cytoplasm]
   Genes: Paeniclostridium_sordellii_UMC4401__.RAST.CDS.1221

75. glycine reversible transport via sodium symport
   Glycine [extracellular] + Sodium [extracellular] <-> Glycine [cytoplasm] + Sodium [cytoplasm]
   Genes: Paeniclostridium_sordellii_UMC4401__.RAST.CDS.389 or Paeniclostridium_sordellii_UMC4401__.RAST.CDS.1653

76. H2O Transport via Diffusion
   H2O [extracellular] <-> H2O [cytoplasm]

77. hydrogen transport
   Hydrogen [cytoplasm] <-> Hydrogen [extracellular]

78. Heme transport via ABC system, EC 3.6.3.41
   ATP [cytoplasm] + H2O [cytoplasm] + Protoheme [extracellular] -> ADP [cytoplasm] + H+ [cytoplasm] + Protoheme [cytoplasm] + phosphate [cytoplasm]

79. hexanesulfonate transport via ABC system
   ATP [cytoplasm] + H2O [cytoplasm] + hexanesulfonate [extracellular] -> ADP [cytoplasm] + H+ [cytoplasm] + hexanesulfonate [cytoplasm] + phosphate [cytoplasm]
   Genes: Paeniclostridium_sordellii_UMC4401__.RAST.CDS.2318 and unknown gene and Paeniclostridium_sordellii_UMC4401__.RAST.CDS.3400

80. Mercury (Hg+2) ABC transporter
   ATP [cytoplasm] + H2O [cytoplasm] + Hg2+ [cytoplasm] -> ADP [cytoplasm] + H+ [cytoplasm] + Hg2+ [extracellular] + phosphate [cytoplasm]
   Genes: Paeniclostridium_sordellii_UMC4401__.RAST.CDS.2632 or Paeniclostridium_sordellii_UMC4401__.RAST.CDS.1385 or Paeniclostridium_sordellii_UMC4401__.RAST.CDS.1954 or Paeniclostridium_sordellii_UMC4401__.RAST.CDS.3260

81. L-histidine reversible transport via proton symport
   H+ [extracellular] + L-histidine [extracellular] <-> H+ [cytoplasm] + L-histidine [cytoplasm]

82. Hypoxanthine transport irreversible
   Hypoxanthine [extracellular] -> Hypoxanthine [cytoplasm]
   Genes: Paeniclostridium_sordellii_UMC4401__.RAST.CDS.2683 or Paeniclostridium_sordellii_UMC4401__.RAST.CDS.2114 or Paeniclostridium_sordellii_UMC4401__.RAST.CDS.2685

83. L-isoleucine reversible transport via proton symport
   H+ [extracellular] + L-isoleucine [extracellular] <-> H+ [cytoplasm] + L-isoleucine [cytoplasm]
   Genes: Paeniclostridium_sordellii_UMC4401__.RAST.CDS.2337 or Paeniclostridium_sordellii_UMC4401__.RAST.CDS.1211 or Paeniclostridium_sordellii_UMC4401__.RAST.CDS.505 or Paeniclostridium_sordellii_UMC4401__.RAST.CDS.2240

84. Indole transport via proton symport, reversible
   H+ [extracellular] + Indole [extracellular] <-> H+ [cytoplasm] + Indole [cytoplasm]

85. Inosine Transport in via Proton Symport, Reversible
   H+ [extracellular] + Inosine [extracellular] <-> H+ [cytoplasm] + Inosine [cytoplasm]
   Genes: Paeniclostridium_sordellii_UMC4401__.RAST.CDS.1609 or Paeniclostridium_sordellii_UMC4401__.RAST.CDS.1597

86. isethionate transport via ABC system
   ATP [cytoplasm] + H2O [cytoplasm] + Isethionic acid [extracellular] -> ADP [cytoplasm] + H+ [cytoplasm] + Isethionic acid [cytoplasm] + phosphate [cytoplasm]
   Genes: unknown gene and Paeniclostridium_sordellii_UMC4401__.RAST.CDS.2318 and Paeniclostridium_sordellii_UMC4401__.RAST.CDS.3400

87. Isobutyrate transport via proton symport
   H+ [extracellular] + Isobutyrate, 2-Methylpropanoate [extracellular] <-> H+ [cytoplasm] + Isobutyrate, 2-Methylpropanoate [cytoplasm]

88. Isocaproate transport via proton symport
   H+ [extracellular] + Isocaproate [extracellular] <-> H+ [cytoplasm] + Isocaproate [cytoplasm]

89. Isovalerate transport via proton symport
   H+ [extracellular] + Isovalerate, 3-Methylbutanoate [extracellular] <-> H+ [cytoplasm] + Isovalerate, 3-Methylbutanoate [cytoplasm]

90. L-cysteate transport via ABC system
   L-cysteate(1-) [extracellular] + ATP [cytoplasm] + H2O [cytoplasm] -> L-cysteate(1-) [cytoplasm] + ADP [cytoplasm] + H+ [cytoplasm] + phosphate [cytoplasm]
   Genes: Paeniclostridium_sordellii_UMC4401__.RAST.CDS.2318 and unknown gene and Paeniclostridium_sordellii_UMC4401__.RAST.CDS.3400

91. L-leucine reversible transport via proton symport
   H+ [extracellular] + L-leucine [extracellular] <-> H+ [cytoplasm] + L-leucine [cytoplasm]
   Genes: Paeniclostridium_sordellii_UMC4401__.RAST.CDS.2337 or Paeniclostridium_sordellii_UMC4401__.RAST.CDS.505 or Paeniclostridium_sordellii_UMC4401__.RAST.CDS.1211 or Paeniclostridium_sordellii_UMC4401__.RAST.CDS.2240

92. L-lysine reversible transport via proton symport
   H+ [extracellular] + L-lysine [extracellular] <-> H+ [cytoplasm] + L-lysine [cytoplasm]
   Genes: Paeniclostridium_sordellii_UMC4401__.RAST.CDS.2851

93. maltose transport via PEP:Pyr PTS
   Maltose [extracellular] + Phosphoenolpyruvate [cytoplasm] -> Maltose 6-phosphate [cytoplasm] + Pyruvate [cytoplasm]
   Genes: Paeniclostridium_sordellii_UMC4401__.RAST.CDS.2520 and (Paeniclostridium_sordellii_UMC4401__.RAST.CDS.823 or Paeniclostridium_sordellii_UMC4401__.RAST.CDS.3058) and unknown gene and (Paeniclostridium_sordellii_UMC4401__.RAST.CDS.3058 or Paeniclostridium_sordellii_UMC4401__.RAST.CDS.823)

94. D-mannose transport via PEP:Pyr PTS
   D-Mannose [extracellular] + Phosphoenolpyruvate [cytoplasm] -> D-Mannose 6-phosphate [cytoplasm] + Pyruvate [cytoplasm]
   Genes: Paeniclostridium_sordellii_UMC4401__.RAST.CDS.2512 and Paeniclostridium_sordellii_UMC4401__.RAST.CDS.2520 and unknown genes

95. L-methionyl-L-alanine transport via ABC system
   ATP [cytoplasm] + H2O [cytoplasm] + L-methionyl-L-alanine [extracellular] -> ADP [cytoplasm] + H+ [cytoplasm] + L-methionyl-L-alanine [cytoplasm] + phosphate [cytoplasm]
   Genes: Paeniclostridium_sordellii_UMC4401__.RAST.CDS.3019 or Paeniclostridium_sordellii_UMC4401__.RAST.CDS.1277 or Paeniclostridium_sordellii_UMC4401__.RAST.CDS.3017 or Paeniclostridium_sordellii_UMC4401__.RAST.CDS.1276 or Paeniclostridium_sordellii_UMC4401__.RAST.CDS.3018 or Paeniclostridium_sordellii_UMC4401__.RAST.CDS.1568 or Paeniclostridium_sordellii_UMC4401__.RAST.CDS.1169 or Paeniclostridium_sordellii_UMC4401__.RAST.CDS.3013 or Paeniclostridium_sordellii_UMC4401__.RAST.CDS.486 or Paeniclostridium_sordellii_UMC4401__.RAST.CDS.481 or Paeniclostridium_sordellii_UMC4401__.RAST.CDS.1896 or Paeniclostridium_sordellii_UMC4401__.RAST.CDS.3014

96. L-methionine reversible transport via proton symport
   H+ [extracellular] + L-methionine [extracellular] <-> H+ [cytoplasm] + L-methionine [cytoplasm]

97. Menaquinone secretion (menaquinone 7)
   Menaquinone 7 [extracellular] -> Menaquinone 7 [cytoplasm]

98. mannitol transport via PEP:Pyr PTS
   D-Mannitol [extracellular] + Phosphoenolpyruvate [cytoplasm] -> D-Mannitol 1-phosphate [cytoplasm] + Pyruvate [cytoplasm]
   Genes: unknown genes and Paeniclostridium_sordellii_UMC4401__.RAST.CDS.2520 and unknown gene

99. manganese transport in via proton symport
   H+ [extracellular] + Mn2+ [extracellular] -> H+ [cytoplasm] + Mn2+ [cytoplasm]

100. MOPS transport via ABC system
   ATP [cytoplasm] + H2O [cytoplasm] + 3-(n-Morpholino)Propanesulfonic Acid [extracellular] -> ADP [cytoplasm] + H+ [cytoplasm] + 3-(n-Morpholino)Propanesulfonic Acid [cytoplasm] + phosphate [cytoplasm]
   Genes: Paeniclostridium_sordellii_UMC4401__.RAST.CDS.2318 and unknown gene and Paeniclostridium_sordellii_UMC4401__.RAST.CDS.3400

101. methanesulfonate transport via ABC system (periplasm)
   ATP [cytoplasm] + H2O [cytoplasm] + methanesulfonate [extracellular] -> ADP [cytoplasm] + H+ [cytoplasm] + methanesulfonate [cytoplasm] + phosphate [cytoplasm]
   Genes: Paeniclostridium_sordellii_UMC4401__.RAST.CDS.2318 and unknown gene and Paeniclostridium_sordellii_UMC4401__.RAST.CDS.3400

102. Nicotinic acid transport by proton symport reversible
   H+ [cytoplasm] + Nicotinate [cytoplasm] <-> H+ [extracellular] + Nicotinate [extracellular]

103. Sodium Proton Antiporter (H:Na Is 1:1)
   H+ [extracellular] + Sodium [cytoplasm] <-> H+ [cytoplasm] + Sodium [extracellular]
   Genes: Paeniclostridium_sordellii_UMC4401__.RAST.CDS.1388 or (unknown gene and (Paeniclostridium_sordellii_UMC4401__.RAST.CDS.1448 or Paeniclostridium_sordellii_UMC4401__.RAST.CDS.758 or Paeniclostridium_sordellii_UMC4401__.RAST.CDS.895))

104. Transport of Ammonium ion, EC 3.2.1.18
   Ammonium [extracellular] <-> Ammonium [cytoplasm]

105. O2 transport in via diffusion
   O2 [extracellular] -> O2 [cytoplasm]

106. phenylacetate transport in via proton symporter
   H+ [extracellular] + phenylacetate [extracellular] <-> H+ [cytoplasm] + phenylacetate [cytoplasm]

107. Lead (Pb+2) ABC transporter
   ATP [cytoplasm] + H2O [cytoplasm] + Lead [cytoplasm] -> ADP [cytoplasm] + H+ [cytoplasm] + Lead [extracellular] + phosphate [cytoplasm]
   Genes: Paeniclostridium_sordellii_UMC4401__.RAST.CDS.1385 or Paeniclostridium_sordellii_UMC4401__.RAST.CDS.2632 or Paeniclostridium_sordellii_UMC4401__.RAST.CDS.3260 or Paeniclostridium_sordellii_UMC4401__.RAST.CDS.1954

108. L-phenylalanine reversible transport via proton symport
   H+ [extracellular] + L-phenylalanine [extracellular] <-> H+ [cytoplasm] + L-phenylalanine [cytoplasm]

109. Phenylpyruvate transport in via proton symport reversible
   H+ [extracellular] + keto-phenylpyruvate [extracellular] <-> H+ [cytoplasm] + keto-phenylpyruvate [cytoplasm]

110. phosphate transport via ABC system, EC 3.6.3.27
   ATP [cytoplasm] + H2O [cytoplasm] + phosphate [extracellular] -> ADP [cytoplasm] + H+ [cytoplasm] + 2 phosphate [cytoplasm]
   Genes: Paeniclostridium_sordellii_UMC4401__.RAST.CDS.2957 and Paeniclostridium_sordellii_UMC4401__.RAST.CDS.2958 and (Paeniclostridium_sordellii_UMC4401__.RAST.CDS.2960 or Paeniclostridium_sordellii_UMC4401__.RAST.CDS.222) and Paeniclostridium_sordellii_UMC4401__.RAST.CDS.2959

111. PIt7ir
   3 Sodium [extracellular] + phosphate [extracellular] -> 3 Sodium [cytoplasm] + phosphate [cytoplasm]
   Genes: Paeniclostridium_sordellii_UMC4401__.RAST.CDS.887 or Paeniclostridium_sordellii_UMC4401__.RAST.CDS.2032 or Paeniclostridium_sordellii_UMC4401__.RAST.CDS.376 or Paeniclostridium_sordellii_UMC4401__.RAST.CDS.2971

112. Pantothenate sodium symporter
   Sodium [extracellular] + (R)-Pantothenate [extracellular] -> Sodium [cytoplasm] + (R)-Pantothenate [cytoplasm]
   Genes: Paeniclostridium_sordellii_UMC4401__.RAST.CDS.1781

113. Propionate transport via proton symport reversible
   H+ [cytoplasm] + Propionate [cytoplasm] <-> H+ [extracellular] + Propionate [extracellular]

114. L-proline transport via ABC system
   ATP [cytoplasm] + H2O [cytoplasm] + L-proline [extracellular] -> ADP [cytoplasm] + H+ [cytoplasm] + phosphate [cytoplasm] + L-proline [cytoplasm]
   Genes: Paeniclostridium_sordellii_UMC4401__.RAST.CDS.171

115. L-Proline Reversible Transport via Proton Symport
   H+ [extracellular] + L-proline [extracellular] <-> H+ [cytoplasm] + L-proline [cytoplasm]

116. Putrescine-ABC transport, EC 3.6.3.31
   ATP [cytoplasm] + H2O [cytoplasm] + Putrescine [extracellular] -> ADP [cytoplasm] + H+ [cytoplasm] + phosphate [cytoplasm] + Putrescine [cytoplasm]
   Genes: (Paeniclostridium_sordellii_UMC4401__.RAST.CDS.1085 or Paeniclostridium_sordellii_UMC4401__.RAST.CDS.3416) and Paeniclostridium_sordellii_UMC4401__.RAST.CDS.3418 and Paeniclostridium_sordellii_UMC4401__.RAST.CDS.3417 and unknown genes and (Paeniclostridium_sordellii_UMC4401__.RAST.CDS.172 or Paeniclostridium_sordellii_UMC4401__.RAST.CDS.3419) and unknown gene

117. Ubiquinone-8 uptake via ABC transporter
   ATP [cytoplasm] + H2O [cytoplasm] + Ubiquinone-8 [extracellular] -> ADP [cytoplasm] + H+ [cytoplasm] + phosphate [cytoplasm] + Ubiquinone-8 [cytoplasm]

118. riboflavin transport in via proton symport reversible
   H+ [extracellular] + Riboflavin [extracellular] <-> H+ [cytoplasm] + Riboflavin [cytoplasm]
   Genes: Paeniclostridium_sordellii_UMC4401__.RAST.CDS.2722

119. salicin transport via PEP:Pyr PTS
   Phosphoenolpyruvate [cytoplasm] + Salicin [extracellular] -> Pyruvate [cytoplasm] + Salicin 6-phosphate [cytoplasm]
   Genes: Paeniclostridium_sordellii_UMC4401__.RAST.CDS.2520 and unknown genes

120. D sorbitol transport via PEPPyr PTS
   Phosphoenolpyruvate [cytoplasm] + D-glucitol [extracellular] -> Pyruvate [cytoplasm] + D-Sorbitol 6-phosphate [cytoplasm]
   Genes: unknown gene and Paeniclostridium_sordellii_UMC4401__.RAST.CDS.2520 and unknown genes

121. L-serine reversible transport via proton symport
   H+ [extracellular] + L-serine [extracellular] <-> H+ [cytoplasm] + L-serine [cytoplasm]
   Genes: Paeniclostridium_sordellii_UMC4401__.RAST.CDS.1221

122. Siroheme transport via ABC system
   ATP [cytoplasm] + H2O [cytoplasm] + Siroheme [extracellular] -> ADP [cytoplasm] + H+ [cytoplasm] + phosphate [cytoplasm] + Siroheme [cytoplasm]

123. sulfate transport in via proton symport
   H+ [extracellular] + sulfate [extracellular] <-> H+ [cytoplasm] + sulfate [cytoplasm]
   Genes: Paeniclostridium_sordellii_UMC4401__.RAST.CDS.2134

124. spermidine transport via ABC system, EC 3.6.3.31
   ATP [cytoplasm] + H2O [cytoplasm] + Spermidine [extracellular] -> ADP [cytoplasm] + H+ [cytoplasm] + phosphate [cytoplasm] + Spermidine [cytoplasm]
   Genes: unknown gene and Paeniclostridium_sordellii_UMC4401__.RAST.CDS.3417 and (Paeniclostridium_sordellii_UMC4401__.RAST.CDS.3416 or Paeniclostridium_sordellii_UMC4401__.RAST.CDS.1085) and Paeniclostridium_sordellii_UMC4401__.RAST.CDS.3418 and unknown genes and (Paeniclostridium_sordellii_UMC4401__.RAST.CDS.3419 or Paeniclostridium_sordellii_UMC4401__.RAST.CDS.172)

125. succinate transport via proton symport
   H+ [extracellular] + Succinate [extracellular] <-> H+ [cytoplasm] + Succinate [cytoplasm]

126. sucrose transport via PEP:Pyr PTS, EC 2.7.1.69
   Phosphoenolpyruvate [cytoplasm] + Sucrose [extracellular] -> Pyruvate [cytoplasm] + Sucrose 6-phosphate [cytoplasm]
   Genes: unknown gene and Paeniclostridium_sordellii_UMC4401__.RAST.CDS.2520 and unknown genes

127. sulfoacetate transport via ABC system
   ATP [cytoplasm] + H2O [cytoplasm] + sulfoacetate [extracellular] -> ADP [cytoplasm] + H+ [cytoplasm] + phosphate [cytoplasm] + sulfoacetate [cytoplasm]
   Genes: unknown gene and Paeniclostridium_sordellii_UMC4401__.RAST.CDS.2318 and Paeniclostridium_sordellii_UMC4401__.RAST.CDS.3400

128. taurine transport via ABC system, EC 3.6.3.36
   ATP [cytoplasm] + H2O [cytoplasm] + Taurine [extracellular] -> ADP [cytoplasm] + H+ [cytoplasm] + phosphate [cytoplasm] + Taurine [cytoplasm]
   Genes: Paeniclostridium_sordellii_UMC4401__.RAST.CDS.2318 and unknown gene and Paeniclostridium_sordellii_UMC4401__.RAST.CDS.3400

129. Thymidine Transport in via Proton Symport Reversible
   H+ [extracellular] + Thymidine [extracellular] <-> H+ [cytoplasm] + Thymidine [cytoplasm]
   Genes: Paeniclostridium_sordellii_UMC4401__.RAST.CDS.1597 or Paeniclostridium_sordellii_UMC4401__.RAST.CDS.1609

130. thiamine transport via ABC system
   ATP [cytoplasm] + H2O [cytoplasm] + Thiamin [extracellular] -> ADP [cytoplasm] + H+ [cytoplasm] + phosphate [cytoplasm] + Thiamin [cytoplasm]

131. L-threonine reversible transport via proton symport
   H+ [extracellular] + L-threonine [extracellular] <-> H+ [cytoplasm] + L-threonine [cytoplasm]

132. trehalose transport via PEP:Pyr PTS, EC 2.7.1.69
   Phosphoenolpyruvate [cytoplasm] + Trehalose [extracellular] -> Pyruvate [cytoplasm] + alpha,alpha-Trehalose 6-phosphate [cytoplasm]
   Genes: unknown genes and Paeniclostridium_sordellii_UMC4401__.RAST.CDS.2520

133. L-tryptophan reversible transport via proton symport
   H+ [extracellular] + L-tryptophan [extracellular] <-> H+ [cytoplasm] + L-tryptophan [cytoplasm]
   Genes: Paeniclostridium_sordellii_UMC4401__.RAST.CDS.771

134. L-tyrosine reversible transport via proton symport
   H+ [extracellular] + L-tyrosine [extracellular] <-> H+ [cytoplasm] + L-tyrosine [cytoplasm]

135. uracil transport in via proton symport
   H+ [extracellular] + uracil [extracellular] -> H+ [cytoplasm] + uracil [cytoplasm]
   Genes: Paeniclostridium_sordellii_UMC4401__.RAST.CDS.2440

136. Urea Transport via Facilitate Diffusion
   Urea [extracellular] <-> Urea [cytoplasm]
   Genes: Paeniclostridium_sordellii_UMC4401__.RAST.CDS.1371

137. Uridine Transport in via Proton Symport Reversible
   H+ [extracellular] + Uridine [extracellular] <-> H+ [cytoplasm] + Uridine [cytoplasm]
   Genes: Paeniclostridium_sordellii_UMC4401__.RAST.CDS.1597 or Paeniclostridium_sordellii_UMC4401__.RAST.CDS.1609

138. L-valine reversible transport via proton symport
   H+ [extracellular] + L-valine [extracellular] <-> H+ [cytoplasm] + L-valine [cytoplasm]
   Genes: Paeniclostridium_sordellii_UMC4401__.RAST.CDS.2240 or Paeniclostridium_sordellii_UMC4401__.RAST.CDS.2337 or Paeniclostridium_sordellii_UMC4401__.RAST.CDS.1211 or Paeniclostridium_sordellii_UMC4401__.RAST.CDS.505

139. zinc transport via ABC system, EC 3.6.3.5
   ATP [cytoplasm] + H2O [cytoplasm] + Zinc [extracellular] -> ADP [cytoplasm] + H+ [cytoplasm] + phosphate [cytoplasm] + Zinc [cytoplasm]
   Genes: Paeniclostridium_sordellii_UMC4401__.RAST.CDS.2887 and Paeniclostridium_sordellii_UMC4401__.RAST.CDS.2885 and Paeniclostridium_sordellii_UMC4401__.RAST.CDS.2886

140. Major Facilitator (Mfs) Tcdb:2.A.18.6.3
   L-glutamate [extracellular] + Sodium [extracellular] -> L-glutamate [cytoplasm] + Sodium [cytoplasm]
   Genes: Paeniclostridium_sordellii_UMC4401__.RAST.CDS.1656 or Paeniclostridium_sordellii_UMC4401__.RAST.CDS.492 or Paeniclostridium_sordellii_UMC4401__.RAST.CDS.1635 or Paeniclostridium_sordellii_UMC4401__.RAST.CDS.1279 or Paeniclostridium_sordellii_UMC4401__.RAST.CDS.153 or Paeniclostridium_sordellii_UMC4401__.RAST.CDS.1853

141. Major Facilitator(MFS) TCDB:2.A.1.14.6
   Chloride [extracellular] <-> Chloride [cytoplasm]
   Genes: Paeniclostridium_sordellii_UMC4401__.RAST.CDS.368 or Paeniclostridium_sordellii_UMC4401__.RAST.CDS.1131

142. Copper transport via ABC system, EC 3.6.3.4
   ATP [cytoplasm] + Cu2+ [extracellular] + H2O [cytoplasm] -> ADP [cytoplasm] + Cu2+ [cytoplasm] + H+ [cytoplasm] + phosphate [cytoplasm]
   Genes: Paeniclostridium_sordellii_UMC4401__.RAST.CDS.1385 or Paeniclostridium_sordellii_UMC4401__.RAST.CDS.2632 or Paeniclostridium_sordellii_UMC4401__.RAST.CDS.1954 or Paeniclostridium_sordellii_UMC4401__.RAST.CDS.3260

143. Copper export via ATPase, EC 3.6.3, 3.6.3.4
   ATP [cytoplasm] + Cu2+ [cytoplasm] + H2O [cytoplasm] -> ADP [cytoplasm] + Cu2+ [extracellular] + H+ [cytoplasm] + phosphate [cytoplasm]
   Genes: Paeniclostridium_sordellii_UMC4401__.RAST.CDS.3260 or Paeniclostridium_sordellii_UMC4401__.RAST.CDS.1954 or Paeniclostridium_sordellii_UMC4401__.RAST.CDS.1385 or Paeniclostridium_sordellii_UMC4401__.RAST.CDS.2632

144. H+/K+ Gastric/Non-Gastric P-ATPase And ABC ATPase, EC 3.6.3.10, 3.6.3.12
   ATP [cytoplasm] + H2O [cytoplasm] + potassium [extracellular] -> ADP [cytoplasm] + H+ [extracellular] + potassium [cytoplasm] + phosphate [cytoplasm]
   Genes: Paeniclostridium_sordellii_UMC4401__.RAST.CDS.530 or Paeniclostridium_sordellii_UMC4401__.RAST.CDS.529 or Paeniclostridium_sordellii_UMC4401__.RAST.CDS.531

145. potassium transport via uniport reversible (facilitated diffusion)
   potassium [extracellular] <-> potassium [cytoplasm]

146. potassium proton antiporter irreversible
   H+ [extracellular] + potassium [cytoplasm] -> H+ [cytoplasm] + potassium [extracellular]
   Genes: Paeniclostridium_sordellii_UMC4401__.RAST.CDS.3088 or Paeniclostridium_sordellii_UMC4401__.RAST.CDS.3089

147. magnesium transport via ABC system, EC 3.6.3.2
   ATP [cytoplasm] + H2O [cytoplasm] + magnesium [extracellular] -> ADP [cytoplasm] + H+ [cytoplasm] + magnesium [cytoplasm] + phosphate [cytoplasm]

148. magnesium transport in/out via permease (no H+)
   magnesium [cytoplasm] <-> magnesium [extracellular]
   Genes: Paeniclostridium_sordellii_UMC4401__.RAST.CDS.1423

149. D-ribose transport out via ABC system
   ATP [cytoplasm] + H2O [cytoplasm] + D-ribose [cytoplasm] -> ADP [cytoplasm] + H+ [cytoplasm] + phosphate [cytoplasm] + D-ribose [extracellular]
   Genes: (Paeniclostridium_sordellii_UMC4401__.RAST.CDS.1541 or Paeniclostridium_sordellii_UMC4401__.RAST.CDS.1239) and Paeniclostridium_sordellii_UMC4401__.RAST.CDS.1538 and (Paeniclostridium_sordellii_UMC4401__.RAST.CDS.1303 or Paeniclostridium_sordellii_UMC4401__.RAST.CDS.1540) and (Paeniclostridium_sordellii_UMC4401__.RAST.CDS.1304 or Paeniclostridium_sordellii_UMC4401__.RAST.CDS.1539)

150. D-ribose transport via ABC system, EC 3.6.3.17
   ATP [cytoplasm] + H2O [cytoplasm] + D-ribose [extracellular] -> ADP [cytoplasm] + H+ [cytoplasm] + phosphate [cytoplasm] + D-ribose [cytoplasm]
   Genes: (Paeniclostridium_sordellii_UMC4401__.RAST.CDS.1239 or Paeniclostridium_sordellii_UMC4401__.RAST.CDS.1541) and (Paeniclostridium_sordellii_UMC4401__.RAST.CDS.1304 or Paeniclostridium_sordellii_UMC4401__.RAST.CDS.1539) and (Paeniclostridium_sordellii_UMC4401__.RAST.CDS.1540 or Paeniclostridium_sordellii_UMC4401__.RAST.CDS.1303) and Paeniclostridium_sordellii_UMC4401__.RAST.CDS.1538